# Integrated stress response (ISR) signaling pathway - Paenibacillus glucanolyticus
KEGG pathway pglu04156
Organism: Paenibacillus glucanolyticus (Prokaryotes > Bacteria > Bacilli > Paenibacillus)
Derived from the reference map by orthology, which does not show that the pathway is active here.
Only part of this genome's gene assignments is listed here.
Class: Cellular Processes > Cell growth and death

Genes
- dnaK (A3958_17255): molecular chaperone DnaK [K04043]
- groEL (A3958_04220): chaperonin GroEL [K04077; EC 5.6.1.7]
